A KEGG organism pathway
Organism: Sorghum bicolor (sorghum) (Eukaryotes > Plants > Monocots > Grass family)
Projected from a reference pathway through KEGG orthologs, so not all of it need apply to this organism.

Genes:
* 8077755: uncharacterized protein LOC8077755 [K01278; EC 3.4.14.5]
* 8065814: ALG-2 interacting protein X [K12200]
* 8066199: ALG-2 interacting protein X isoform X1 [K12200]
* 8067706: ESCRT-related protein CHMP1 [K12197]
* 8065087: vacuolar protein sorting-associated protein 32 homolog 2 [K12194]
* 8081210: vacuolar protein sorting-associated protein 32 homolog 2 [K12194]
* 8083031: vacuolar protein sorting-associated protein 32 homolog 2 isoform X3 [K12194]
* 8084828: vacuolar protein sorting-associated protein 32 homolog 2 [K12194]
* 8078134: uncharacterized protein LOC8078134 isoform X2 [K15053]
* 8073330: protein SUPPRESSOR OF K(+) TRANSPORT GROWTH DEFECT 1 isoform X1 [K12196]
* 8066459: protein ELC [K12183]
* 8155684: protein ELC-like [K12183]

This pathway is Virion - Hepatitis viruses - Sorghum bicolor (sorghum).
KEGG pathway sbi03272
Class: Genetic Information Processing > Information processing in viruses
